L-tryptophan biosynthesis in Acrocarpospora macrocephala

Class: Amino-acid biosynthesis. Proteins placed by automatic annotation (unreviewed entries).

Sub-pathway: L-tryptophan from chorismate
Step 1 of 5: anthranilate synthase (EC 4.1.3.27). Genes: Amac_094410 (A0A5M3XAH1)
  chorismate + L-glutamine = anthranilate + pyruvate + L-glutamate + H(+) [RHEA:21732]
Step 2 of 5: anthranilate phosphoribosyltransferase (EC 2.4.2.18). Genes: trpD (Amac_039960, A0A5M3WQJ4)
  N-(5-phospho-beta-D-ribosyl)anthranilate + diphosphate = 5-phospho-alpha-D-ribose 1-diphosphate + anthranilate [RHEA:11768]
Step 3 of 5: phosphoribosylanthranilate isomerase (EC 5.3.1.24). Genes: trpF (Amac_034200, A0A5M3WLT9)
  N-(5-phospho-beta-D-ribosyl)anthranilate = 1-(2-carboxyphenylamino)-1-deoxy-D-ribulose 5-phosphate [RHEA:21540]
Step 4 of 5: indole-3-glycerol-phosphate synthase (EC 4.1.1.48). Genes: trpC1 (Amac_091300, A0A5M3X9K8)
  1-(2-carboxyphenylamino)-1-deoxy-D-ribulose 5-phosphate + H(+) = (1S,2R)-1-C-(indol-3-yl)glycerol 3-phosphate + CO2 + H2O [RHEA:23476]
Step 5 of 5: tryptophan synthase (EC 4.2.1.20). Genes: trpA_1 (Amac_030300, A0A5M3WKL6), trpB_1 (Amac_030290, A0A5M3WRR5), trpA_2 (Amac_091320, A0A5M3X1E3), trpB_3 (Amac_091310, A0A5M3X341), trpB_2 (Amac_087100, A0A5M3X884)
  (1S,2R)-1-C-(indol-3-yl)glycerol 3-phosphate + L-serine = D-glyceraldehyde 3-phosphate + L-tryptophan + H2O [RHEA:10532]
